Protoheme biosynthesis in Ancylobacter novellus DSM 506

Class: Porphyrin-containing compound metabolism. Proteins placed by automatic annotation (unreviewed entries).

Sub-pathway: protoheme from protoporphyrin-IX
Step 1 of 1: protoporphyrin ferrochelatase (EC 4.98.1.1); coproporphyrin ferrochelatase (EC 4.99.1.9). Genes: hemH (Snov_3871, D6ZZ22)
  heme b + 2 H(+) = protoporphyrin IX + Fe(2+) [RHEA:22584]
  Fe-coproporphyrin III + 2 H(+) = coproporphyrin III + Fe(2+) [RHEA:49572]
